172045.13 (emmamglass/ProbioticsAndWomensHealth): Steroid biosynthesis
Organism: Elizabethkingia miricola
4 reactions and 3 genes.
The model file names no subsystems; reactions are grouped by the subsystem or pathway that their identifiers have in BiGG, VMH, KEGG or MetaCyc, so a group may be only a fragment of its pathway.
Gene identifiers with a prefix, such as emn:M876_02940, appear to be sequence matches in KEGG and can belong to other species.

1. 5alpha-cholest-7-en-3beta-ol, NAD(P)H:oxygen 5-oxidoreductase (rxn15679_c), EC 1.14.21.6
   Episterol + NADP ⇌ 5-Dehydroepisterol + NADPH + H+  (cytosol)
   Genes: emn:M876_02940 or hhy:Halhy_6584 or hch:HCH_01597

2. R07491 (rxn33738_c), EC 1.14.21.6, 1.3.3.-
   Episterol ⇌ 2 H+ + 5-Dehydroepisterol  (cytosol)
   Genes: emn:M876_02940 or hhy:Halhy_6584 or hch:HCH_01597

3. rxn07317 (rxn07317_c), EC 1.14.21.6
   delta7-Avenasterol ⇌ 5-Dehydroavenasterol + 2 H+  (cytosol)
   Genes: emn:M876_02940 or hhy:Halhy_6584 or hch:HCH_01597

4. Delta7-Sterol-C5(6)-Desaturase (rxn35629_c), EC 1.14.21.6
   Lathosterol + NADPH + O2 + H+ → Provitamin D3 + 2 H2O + NADP  (cytosol)
   Genes: emn:M876_02940 or hhy:Halhy_6584 or hch:HCH_01597

Genes: emn:M876_02940, hhy:Halhy_6584, hch:HCH_01597